MapMan bin: Protein translocation > chloroplast > inner envelope TIC translocation system > AAA-ATPase motor complex
Species: Oropetium thomaeum
Database: MapMan bin assignment (PLAZA 5.0)
Identifier: 23.1.3.4
Parent bin: Protein translocation > chloroplast > inner envelope TIC translocation system
Child terms with annotated genes: Protein translocation > chloroplast > inner envelope TIC translocation system > AAA-ATPase motor complex > FtsH12-FtsHi subcomplex (1); Protein translocation > chloroplast > inner envelope TIC translocation system > AAA-ATPase motor complex > regulatory component YCF2 (6); Protein translocation > chloroplast > inner envelope TIC translocation system > AAA-ATPase motor complex > malate dehydrogenase component (1)

Protein translocation > chloroplast > inner envelope TIC translocation system > AAA-ATPase motor complex > FtsH12-FtsHi subcomplex (1):
Ot_Chr6_g22725

Protein translocation > chloroplast > inner envelope TIC translocation system > AAA-ATPase motor complex > regulatory component YCF2 (6):
Ot_Un171_gn40677, Ot_Un136_gn40104, Ot_Un169_gn40629, Ot_Un136_gn40124, Ot_Un3_gn40893, Ot_Un168_gn40530

Protein translocation > chloroplast > inner envelope TIC translocation system > AAA-ATPase motor complex > malate dehydrogenase component (1):
Ot_Chr9_g02240
